(R)-mevalonate biosynthesis in Methanimicrococcus blatticola

Class: Metabolic intermediate biosynthesis. Proteins placed by automatic annotation (unreviewed entries).

Sub-pathway: (R)-mevalonate from acetyl-CoA
Step 3 of 3: hydroxymethylglutaryl-CoA reductase (NADPH) (EC 1.1.1.34). Genes: C7391_1269 (A0A484F5M8)
  (R)-mevalonate + 2 NADP(+) + CoA = (3S)-3-hydroxy-3-methylglutaryl-CoA + 2 NADPH + 2 H(+) [RHEA:15989]
